# Caprolactam degradation - Providencia lanzhouensis
KEGG pathway plaz00930
Organism: Providencia lanzhouensis (Prokaryotes > Bacteria > Enterobacteria > Providencia)
Genes are placed on KEGG's reference pathway by orthology. The organism may not use every step.
Class: Metabolism > Xenobiotics biodegradation and metabolism

[Reactions]
  5-Carboxy-2-pentenoyl-CoA => (3S)-3-Hydroxyadipyl-CoA. 5-Carboxy-2-pentenoyl-CoA + H2O <=> (3S)-3-Hydroxyadipyl-CoA (R06942, EC 4.2.1.17). Catalysed by enoyl-CoA hydratase: paaF (ACIH2S_00995); 3-hydroxyacyl-CoA dehydrogenase / enoyl-CoA hydratase / 3-hydroxybutyryl-CoA epimerase: fadJ (ACIH2S_12430); 3-hydroxyacyl-CoA dehydrogenase / enoyl-CoA hydratase / 3-hydroxybutyryl-CoA epimerase / enoyl-CoA isomerase: fadB (ACIH2S_02750).
  (3S)-3-Hydroxyadipyl-CoA => 3-Oxoadipyl-CoA. (3S)-3-Hydroxyadipyl-CoA + NAD+ <=> 3-Oxoadipyl-CoA + NADH + H+ (R06941, EC 1.1.1.35). Catalysed by 3-hydroxyacyl-CoA dehydrogenase / enoyl-CoA hydratase / 3-hydroxybutyryl-CoA epimerase: fadJ; 3-hydroxyacyl-CoA dehydrogenase / enoyl-CoA hydratase / 3-hydroxybutyryl-CoA epimerase / enoyl-CoA isomerase: fadB.
